Pathway: One carbon pool by folate - Desulfuromonas sp. DDH964
KEGG pathway deu00670
Organism: Desulfuromonas sp. DDH964 (Prokaryotes > Bacteria > Thermodesulfobacteriota > Desulfuromonas)
Derived from the reference map by orthology, which does not show that the pathway is active here.
Class: Metabolism > Metabolism of cofactors and vitamins

## C1-unit interconversion, eukaryotes (module M00141, partly present)
1. Tetrahydrofolate <=> 5,10-Methylenetetrahydrofolate. 5,10-Methylenetetrahydrofolate + Glycine + H2O <=> Tetrahydrofolate + L-Serine (R00945, EC 2.1.2.1). Catalysed by glycine hydroxymethyltransferase: DBW_1824.
2. 5,10-Methylenetetrahydrofolate <=> 5,10-Methenyltetrahydrofolate. 5,10-Methylenetetrahydrofolate + NADP+ <=> 5,10-Methenyltetrahydrofolate + NADPH (R01220, EC 1.5.1.5). Catalysed by methylenetetrahydrofolate dehydrogenase (NADP+) / methenyltetrahydrofolate cyclohydrolase: DBW_2740. Alternatively: 5,10-Methylenetetrahydrofolate + NAD+ <=> 5,10-Methenyltetrahydrofolate + NADH (R01218, EC 1.5.1.15). Catalysed by methylenetetrahydrofolate dehydrogenase (NAD+): DBW_2270.
3. 5,10-Methenyltetrahydrofolate <=> 10-Formyltetrahydrofolate. 5,10-Methenyltetrahydrofolate + H2O <=> 10-Formyltetrahydrofolate + H+ (R01655, EC 3.5.4.9). Catalysed by methylenetetrahydrofolate dehydrogenase (NADP+) / methenyltetrahydrofolate cyclohydrolase: DBW_2740.
4. 10-Formyltetrahydrofolate <=> Tetrahydrofolate. Reaction R00943. No gene is listed for this step.

## Methionine degradation (module M00035, partly present)
1. L-Methionine => S-Adenosyl-L-methionine. Orthophosphate + Diphosphate + S-Adenosyl-L-methionine <=> ATP + L-Methionine + H2O (R00177, EC 2.5.1.6). Catalysed by S-adenosylmethionine synthetase: DBW_2217.
2. S-Adenosyl-L-methionine => S-Adenosyl-L-homocysteine. S-Adenosyl-L-methionine + DNA cytosine <=> S-Adenosyl-L-homocysteine + 5-Methylcytosine in DNA (R04858, EC 2.1.1.37). Catalysed by DNA (cytosine-5)-methyltransferase 1: DBW_1159.
3. S-Adenosyl-L-homocysteine => L-Homocysteine. S-Adenosyl-L-homocysteine + H2O <=> Adenosine + L-Homocysteine (R00192, EC 3.13.2.1). Catalysed by adenosylhomocysteinase: DBW_2213.
4. L-Serine + L-Homocysteine => L-Cystathionine. Reaction R01290. No gene is listed for this step.

## Further reactions
5-Methyltetrahydrofolate <=> Tetrahydrofolate. 5-Methyltetrahydrofolate + L-Homocysteine <=> Tetrahydrofolate + L-Methionine (R00946, EC 2.1.1.13). Catalysed by 5-methyltetrahydrofolate--homocysteine methyltransferase: DBW_2529, DBW_2530, DBW_3057; methionine synthase / methylenetetrahydrofolate reductase (NADH): DBW_0663.
Tetrahydrofolate <=> 5,10-Methylenetetrahydrofolate. [Protein]-S8-aminomethyldihydrolipoyllysine + Tetrahydrofolate <=> Dihydrolipoylprotein + 5,10-Methylenetetrahydrofolate + Ammonia (R04125, EC 2.1.2.10). Catalysed by glycine cleavage system T protein (aminomethyltransferase): DBW_2737.
Dihydrofolate <=> Tetrahydrofolate. Tetrahydrofolate + NAD+ <=> Dihydrofolate + NADH + H+ (R00936, EC 1.5.1.3). Catalysed by dihydrofolate reductase: DBW_1297.
Dihydrofolate <=> Tetrahydrofolate. Tetrahydrofolate + NADP+ <=> Dihydrofolate + NADPH + H+ (R00939, EC 1.5.1.3). Catalysed by dihydrofolate reductase: DBW_1297.
5,10-Methylenetetrahydrofolate <=> Tetrahydrofolate. 5,10-Methylenetetrahydrofolate + dUMP + NADPH + H+ <=> Tetrahydrofolate + dTMP + NADP+ (R06613, EC 2.1.1.148). Catalysed by thymidylate synthase (FAD): DBW_3273.
5,10-Methylenetetrahydrofolate => 5-Methyltetrahydrofolate. 5-Methyltetrahydrofolate + NAD+ <=> 5,10-Methylenetetrahydrofolate + NADH + H+ (R07168, EC 1.5.1.54). Catalysed by methylenetetrahydrofolate reductase (NADH): DBW_2738; methionine synthase / methylenetetrahydrofolate reductase (NADH): DBW_0663.
5,10-Methenyltetrahydrofolate => Folinic acid. Folinic acid <=> 5,10-Methenyltetrahydrofolate + H2O (R02300, EC 2.1.2.10). Catalysed by glycine cleavage system T protein (aminomethyltransferase): DBW_2737.
Folinic acid => 5,10-Methenyltetrahydrofolate. ATP + Folinic acid + H+ <=> ADP + Orthophosphate + 5,10-Methenyltetrahydrofolate (R02301, EC 6.3.3.2). Catalysed by 5-formyltetrahydrofolate cyclo-ligase: DBW_2699.
5,10-Methenyltetrahydrofolate => Tetrahydrofolate. 5'-Phosphoribosylglycinamide + 5,10-Methenyltetrahydrofolate + H2O <=> 5'-Phosphoribosyl-N-formylglycinamide + Tetrahydrofolate (R04326, EC 2.1.2.2). Catalysed by phosphoribosylglycinamide formyltransferase 1: DBW_2292.
10-Formyltetrahydrofolate <=> Tetrahydrofolate. 10-Formyltetrahydrofolate + 5'-Phosphoribosylglycinamide <=> Tetrahydrofolate + 5'-Phosphoribosyl-N-formylglycinamide (R04325, EC 2.1.2.2). Catalysed by phosphoribosylglycinamide formyltransferase 1: DBW_2292.
10-Formyltetrahydrofolate <=> Tetrahydrofolate. 10-Formyltetrahydrofolate + 1-(5'-Phosphoribosyl)-5-amino-4-imidazolecarboxamide <=> Tetrahydrofolate + 1-(5'-Phosphoribosyl)-5-formamido-4-imidazolecarboxamide (R04560, EC 2.1.2.3). Catalysed by phosphoribosylaminoimidazolecarboxamide formyltransferase / IMP cyclohydrolase: DBW_2856.
Folate => Tetrahydrofolate. Tetrahydrofolate + 2 NAD+ <=> Folate + 2 NADH + 2 H+ (R00937, EC 1.5.1.3). Catalysed by dihydrofolate reductase: DBW_1297.
Folate => Tetrahydrofolate. Tetrahydrofolate + 2 NADP+ <=> Folate + 2 NADPH + 2 H+ (R00940, EC 1.5.1.3). Catalysed by dihydrofolate reductase: DBW_1297.
Folate <=> Dihydrofolate. Dihydrofolate + NAD+ <=> Folate + NADH + H+ (R02235, EC 1.5.1.3). Catalysed by dihydrofolate reductase: DBW_1297.
Folate <=> Dihydrofolate. Dihydrofolate + NADP+ <=> Folate + NADPH + H+ (R02236, EC 1.5.1.3). Catalysed by dihydrofolate reductase: DBW_1297.

## Other genes on the map
DBW_2735: glycine dehydrogenase subunit 1 [K00282; EC 1.4.4.2]
DBW_2734: glycine dehydrogenase subunit 2 [K00283; EC 1.4.4.2]
DBW_1236: dihydrolipoamide dehydrogenase [K00382; EC 1.8.1.4]
DBW_2736: glycine cleavage system H protein [K02437]

## Modules complete in this genome
Glycine cleavage system (M00621)
